FAD biosynthesis in Bythopirellula polymerisocia

Class: Cofactor biosynthesis. Proteins placed by automatic annotation (unreviewed entries).

Sub-pathway: FAD from FMN
Step 1 of 1: FAD synthase (EC 2.7.7.2); riboflavin kinase (EC 2.7.1.26). Genes: ribF (Pla144_26130, A0A5C6CXS3)
  FMN + ATP + H(+) = FAD + diphosphate [RHEA:17237]
  riboflavin + ATP = FMN + ADP + H(+) [RHEA:14357]
